Ribosome - Emydura macquarii macquarii (eastern short-necked turtle)
KEGG pathway emq03010
Organism: Emydura macquarii macquarii (eastern short-necked turtle) (Eukaryotes > Animals > Reptiles > Testudines)
The steps and any description are KEGG's general ones. This genome's genes are matched to them by orthology.
Only part of this genome's gene assignments is listed here.
Class: Genetic Information Processing > Translation

[Genes]
* MRPL11 (137150309): large subunit ribosomal protein L11 [K02867]
* RPL11 (137143841): large subunit ribosomal protein L11e [K02868]
* RPL12 (137161940): large subunit ribosomal protein L12e [K02870]
* MRPL14 (137164131): large subunit ribosomal protein L14 [K02874]
* MRPL15 (137156758): large ribosomal subunit protein uL15m [K02876]
* RPL15 (137162275): large subunit ribosomal protein L15e [K02877]
* MRPL16 (137148631): large subunit ribosomal protein L16 [K02878]
* MRPL18 (137149010): large subunit ribosomal protein L18 [K02881]
* RPL18A (137163791): large subunit ribosomal protein L18Ae [K02882]
* MRPL23 (137148082): large subunit ribosomal protein L23 [K02892]
* RPL23 (137148270): large ribosomal subunit protein uL14 [K02894]
* MRPL24 (137167420): large subunit ribosomal protein L24 [K02895]
* RPL26L1 (137165845): large subunit ribosomal protein L26e [K02898]
* RPL27 (137148528): large subunit ribosomal protein L27e [K02901]
* MRPL28 (137155139): large subunit ribosomal protein L28 [K02902]
* RPL28 (137143100): large subunit ribosomal protein L28e [K02903]
* MRPL3 (137162204): large subunit ribosomal protein L3 [K02906]
* RPL31 (137163392): large subunit ribosomal protein L31e [K02910]
* MRPL33 (137164165): large subunit ribosomal protein L33 [K02913]
* RPL34 (137166489): large subunit ribosomal protein L34e [K02915]
* MRPL36 (137159258): large subunit ribosomal protein L36 [K02919]
* RPL36 (137158917): large subunit ribosomal protein L36e [K02920]
* 137163664: large subunit ribosomal protein L36e [K02920]
* RPL37 (137151228): large subunit ribosomal protein L37e [K02922]
* RPL39 (137153105): large subunit ribosomal protein L39e [K02924]
* UBA52 (137161479): ubiquitin-large subunit ribosomal protein L40e [K02927]
* RPL7A (137148818): large subunit ribosomal protein L7Ae [K02936]
* MRPL9 (137167453): large subunit ribosomal protein L9 [K02939]
* RPLP1 (137159862): large subunit ribosomal protein LP1 [K02942]
* 137142351: large subunit ribosomal protein LP2 [K02943]
* RPLP2 (137148060): large subunit ribosomal protein LP2 [K02943]
* MRPS12 (137158825): small subunit ribosomal protein S12 [K02950]
* RPS12 (137149028): small subunit ribosomal protein S12e [K02951]
* MRPS14 (137142905): small subunit ribosomal protein S14 [K02954]
* RPS15 (137160739): small subunit ribosomal protein S15e [K02958]
* 137146434: small subunit ribosomal protein S16e [K02960]
* RPS16 (137160909): small subunit ribosomal protein S16e [K02960]
* RPS19 (137149969): small subunit ribosomal protein S19e [K02966]
* MRPS2 (137148799): small subunit ribosomal protein S2 [K02967]
* RPS20 (137156753): small subunit ribosomal protein S20e [K02969]
* RPS24 (137147462): small subunit ribosomal protein S24e [K02974]
* 137166906: small subunit ribosomal protein S24e [K02974]
* RPS27A (137164343): ubiquitin-small subunit ribosomal protein S27Ae [K02977]
* RPS27L (137144439): small subunit ribosomal protein S27e [K02978]
* RPS27 (137147288): small subunit ribosomal protein S27e [K02978]
* 137150310: small subunit ribosomal protein S27e [K02978]
* RPS28 (137157032): small subunit ribosomal protein S28e [K02979]
* RPS29 (137157467): small subunit ribosomal protein S29e [K02980]
* RPS3A (137155539): small subunit ribosomal protein S3Ae [K02984]
* RPS6 (137156379): small subunit ribosomal protein S6e [K02991]
* MRPS7 (137152700): small subunit ribosomal protein S7 [K02992]
* 137166149: small subunit ribosomal protein S8e [K02995]
* MRPS9 (137163402): small subunit ribosomal protein S9 [K02996]
* RPSA (137161537): small subunit ribosomal protein SAe [K02998]
* RACK1 (137160121): guanine nucleotide-binding protein subunit beta-2-like 1 protein [K14753]
* MRPS23 (137146616): small subunit ribosomal protein S23 [K17402]
* MRPS25 (137150406): small subunit ribosomal protein S25 [K17404]
* MRPS26 (137143610): small subunit ribosomal protein S26 [K17405]
* MRPS30 (137151250): small subunit ribosomal protein S30 [K17409]
* MRPS31 (137163028): small subunit ribosomal protein S31 [K17410]
* MRPS33 (137145356): small subunit ribosomal protein S33 [K17411]
* MRPS35 (137141933): small subunit ribosomal protein S35 [K17413]
* KGD4 (137167166): small subunit ribosomal protein S36 [K17414]
* MRPL38 (137152718): large subunit ribosomal protein L38 [K17419]
* MRPL41 (137162012): large subunit ribosomal protein L41 [K17422]
* MRPL42 (137160876): large subunit ribosomal protein L42 [K17423]
* MRPL43 (137145983): large subunit ribosomal protein L43 [K17424]
* MRPL44 (137161272): large subunit ribosomal protein L44 [K17425; EC 3.1.26.-]
* 137146227: large subunit ribosomal protein L50 [K17431]
* MRPL50 (137156435): large subunit ribosomal protein L50 [K17431]
* MRPL54 (137157056): large subunit ribosomal protein L54 [K17435]
* MRPL55 (137141522): large subunit ribosomal protein L55 [K17436]
